Isoleucine, leucine, valine biosynthesis in Rhodoblastus SSC7

Genome GCA_013693735.1 (Alphaproteobacteria); 10 of 11 orthologous groups present.

- IlvA, Threonine deaminase (COG1171; EC 4.3.1.19): HZY79_05325 (QLP96932.1, 405 aa), HZY79_07685 (QLP97290.1, 320 aa), HZY79_09530 (QLP97580.1, 409 aa), HZY79_10735 (QLP97759.1, 320 aa)
- IlvB, Acetolactate synthase large subunit (COG0028; EC 2.2.1.6): HZY79_10730 (QLP97758.1, 586 aa), HZY79_12735 (QLP98059.1, 552 aa)
- IlvH, Acetolactate synthase small subunit (COG0440; EC 2.2.1.6): HZY79_10740 (QLP97760.1, 183 aa)
- IlvC, Ketol-acid reductoisomerase (COG0059; EC 1.1.1.86): HZY79_10750 (QLP97762.1, 339 aa)
- IlvD, Dihydroxyacid dehydratase (COG0129; EC 4.2.1.9): HZY79_03405 (QLP96630.1, 654 aa), HZY79_04575 (QLP96813.1, 598 aa)
- LeuA, Isopropylmalate synthase (COG0119; EC 2.3.3.13): HZY79_10840 (QLP97773.1, 522 aa), HZY79_12175 (QLP97976.1, 530 aa)
- LeuC, 3-isopropylmalate dehydratase large subunit (COG0065; EC 4.2.1.33): HZY79_04315 (QLP96771.1, 468 aa)
- LeuD, 3-isopropylmalate dehydratase small subunit (COG0066; EC 4.2.1.33): HZY79_04330 (QLP96774.1, 201 aa)
- IlvE, Branched-chain amino acid aminotransferase (COG0115; EC 2.6.1.42): HZY79_06215 (QLP97064.1, 292 aa), HZY79_13845 (QLP98229.1, 292 aa)
- AspB, Alanine aminotransferase (COG0436; EC 2.6.1.2): HZY79_02535 (QLP98655.1, 381 aa), HZY79_02810 (QLP96539.1, 396 aa), HZY79_09175 (QLP97528.1, 400 aa), HZY79_11245 (QLP97837.1, 404 aa), HZY79_14410 (QLP98326.1, 390 aa)
Not found in this genome: TyrB (COG1448)
